Urea cycle in Acetatifactor muris GP69
Subsystem of AGORA2 Acetatifactor muris GP69, a genome-scale metabolic model of Acetatifactor muris GP69, version 2.01. It holds 6 reactions and 5 genes.

1. N-acetylglutamate synthase (ACGS), EC 2.3.1.1
   Acetyl-CoA + L-glutamate → N-acetyl-L-glutamate(2-) + CoA + H+  (cytosol)
   Genes: BN2512_RS10345
   MetaNetX MNXR30582

2. N-acetyl-g-glutamyl-phosphate reductase (AGPR), EC 1.2.1.38
   2-acetamido-5-oxopentanoate + NADP+ + phosphate ⇌ N-acetyl-L-gamma-glutamyl phosphate(3-) + H+ + NADPH  (cytosol)
   Genes: BN2512_RS10330
   MetaNetX MNXR571

3. L-Glutamate 5-Semialdehyde Dehydratase (Spontaneous) (G5SADs)
   L-Glutamate 5-semialdehyde → 1-Pyrroline-5-carboxylate + H2O + H+  (cytosol)
   Rhea 28237; KEGG R03314; MetaNetX MNXR99897

4. ornithine carbamoyltransferase (OCBT), EC 2.1.3.3
   Carbamoyl phosphate + Ornithine ⇌ L-citrulline + H+ + phosphate  (cytosol)
   Genes: BN2512_RS11185
   MetaNetX MNXR51003

5. Ornithine Decarboxylase (ORNDC), EC 4.1.1.17
   H+ + Ornithine → CO2 + Putrescine  (cytosol)
   Genes: BN2512_RS26335
   Rhea 22967; KEGG R00670; MetaNetX MNXR102209

6. Spermidine Synthase (SPMS), EC 2.5.1.16
   S-Adenosylmethioninamine + Putrescine → 5-Methylthioadenosine + H+ + Spermidine  (cytosol)
   Genes: BN2512_RS07715
   KEGG R01920; MetaNetX MNXR95860